# RNA degradation - Panulirus ornatus (ornate spiny lobster)
KEGG pathway porn03018
Organism: Panulirus ornatus (ornate spiny lobster) (Eukaryotes > Animals > other Arthropods > Crustaceans)
Genes are placed on KEGG's reference pathway by orthology. The organism may not use every step.
Only part of this genome's gene assignments is listed here.
Class: Genetic Information Processing > Folding, sorting and degradation

Interactions and regulation (reference wiring, genes placed by orthology):
- PAN2 binds PAN3.
- pAbp binds 139758653 [TOB]/139766675 [TOB].
- pAbp activates PAN3 by binding.
- pAbp activates Pop2.

Genes:
- Pfk (139761822): 6-phosphofructokinase 1 [K00850; EC 2.7.1.11]
- PNPase (139753282): polyribonucleotide nucleotidyltransferase [K00962; EC 2.7.7.8]
- 139757826: poly(A)-specific ribonuclease PARN-like [K01148; EC 3.1.13.4]
- Eno (139748648): enolase 1/2/3 [K01689; EC 4.2.1.11]
- 139747954: non-canonical poly(A) RNA polymerase PAPD5/7 [K03514; EC 2.7.7.19]
- 139747584: exosome complex component RRP45 [K03678]
- Rrp4 (139763605): exosome complex component RRP4 [K03679]
- Hsc70-5 (139759523): molecular chaperone DnaK [K04043]
- 139753852: chaperonin GroEL [K04077; EC 5.6.1.7]
- Csl4 (139745959): exosome complex component CSL4 [K07573]
- Cnot4 (139760138): CCR4-NOT transcription complex subunit 4 [K10643; EC 2.3.2.27]
- Ski6 (139761936): exosome complex component RRP41 [K11600]
- PAN2 (139761350): PAB-dependent poly(A)-specific ribonuclease subunit 2 [K12571; EC 3.1.13.4]
- PAN3 (139760758): PAB-dependent poly(A)-specific ribonuclease subunit 3 [K12572]
- Not3 (139752695): CCR4-NOT transcription complex subunit 3 [K12580]
- Pop2 (139760756): CCR4-NOT transcription complex subunit 7/8 [K12581]
- Dcps (139763111): m7GpppX diphosphatase [K12584; EC 3.6.1.59]
- Dis3 (139756103): exosome complex exonuclease DIS3/RRP44 [K12585; EC 3.1.13.-]
- 139745937: exosome complex component RRP43 [K12586]
- 139746623: exosome complex component MTR3 [K12587]
- 139766566: exosome complex component RRP42 [K12589]
- Rrp46 (139761406): exosome complex component RRP46 [K12590]
- Rrp6 (139748176): exosome complex exonuclease RRP6 [K12591; EC 3.1.13.-]
- 139761719: exosome complex protein LRP1 [K12592]
- Mtr4 (139753449): ATP-dependent RNA helicase DOB1 [K12598; EC 5.6.2.6]
- tst (139766828): antiviral helicase SKI2 [K12599; EC 5.6.2.6]
- 139761310: superkiller protein 3 [K12600]
- 139757900: WD repeat-containing protein 61 [K12602]
- 139747334: CCR4-NOT transcription complex subunit 6 [K12603; EC 3.1.13.4]
- Not1 (139766696): CCR4-NOT transcription complex subunit 1 [K12604]
- 139752705: CCR4-NOT transcription complex subunit 2 [K12605]
- Rcd-1 (139750346): CCR4-NOT transcription complex subunit 9 [K12606]
- Not10 (139765255): CCR4-NOT transcription complex subunit 10 [K12607]
- DCP1 (139756722): mRNA-decapping enzyme 1B [K12611; EC 3.-.-.-]
- me31B (139758651): ATP-dependent RNA helicase DDX6/DHH1 [K12614; EC 5.6.2.7]
- Edc3 (139765905): enhancer of mRNA-decapping protein 3 [K12615]
- pcm (139761134): 5'-3' exoribonuclease 1 [K12618; EC 3.1.13.-]
- Rat1 (139763083): (RefSeq) 5'-3' exoribonuclease 2 homolog isoform X1 [K12619; EC 3.1.13.-]
- LSm1 (139757427): U6 snRNA-associated Sm-like protein LSm1 [K12620]
- 139765297: U6 snRNA-associated Sm-like protein LSm2 [K12621]
- LSm3 (139765707): U6 snRNA-associated Sm-like protein LSm3 [K12622]
- 139754589: U6 snRNA-associated Sm-like protein LSm4 [K12623]
- 139754065: U6 snRNA-associated Sm-like protein LSm5 [K12624]
- 139761946: U6 snRNA-associated Sm-like protein LSm6 [K12625]
- LSm7 (139763248): U6 snRNA-associated Sm-like protein LSm7 [K12626]
- 139763196: U6 snRNA-associated Sm-like protein LSm8 [K12627]
- pAbp (139762383): polyadenylate-binding protein [K13126]
- 139761047: ATP-dependent RNA helicase DHX36 [K14442; EC 5.6.2.6]
- 139758653: protein BTG3-like [K14443]
- 139766675: protein Tob1-like [K14443]
- 139755519: U8 snoRNA-decapping enzyme [K16855; EC 3.6.1.62, 3.6.1.64]
